A KEGG organism pathway
Organism: Chlamydia crocodili (Prokaryotes > Bacteria > Chlamydiota > Chlamydia)
Derived from the reference map by orthology, which does not show that the pathway is active here.
Only part of this genome's gene assignments is listed here.

Genes
* H9Q19_04635: FliA/WhiG family RNA polymerase sigma factor [K02405]
* H9Q19_01865: FliI\/YscN family ATPase [K02412; EC 7.4.2.8]
* sctQ (H9Q19_02590): flagellar motor switch protein FliN [K02417]

This pathway is Flagellar assembly - Chlamydia crocodili.
KEGG pathway ccrd02040
Class: Cellular Processes > Cell motility
